RNA Polymerase I Promoter Clearance

Organism: Mus musculus
Source: Reactome R-MMU-73854; GO: transcription initiation at RNA polymerase I promoter (GO:0006361)

Inferred computationally, by protein orthology, from the curated human pathway; names of forms and residue numbers follow that pathway's proteins.

Evidence (PubMed): 14969726

Part of: RNA Polymerase I Transcription
Sub-pathways:
- RNA Polymerase I Transcription Initiation
- RNA Polymerase I Promoter Opening
- RNA Polymerase I Promoter Escape

Genes (sub-pathways included) (45): Ccnh, Cdk7, Chd3, Chd4, Ehmt2, Ercc2, Ercc3, Ercc6, Gatad2a, Gatad2b, Gtf2h1, Gtf2h2, Gtf2h3, Gtf2h4, Gtf2h5, Hdac1, Hdac2, Mapk3, Mbd3, Mnat1, Mta1, Mta2, Mta3, Polr1a, Polr1b, Polr1c, Polr1e, Polr1f, Polr1g, Polr1h, Polr2e, Polr2f, Polr2h, Polr2k, Polr2l, Rbbp4, Rbbp7, Rrn3, Taf1a, Taf1b, Taf1c, Taf1d, Tbp, Ttf1, Ubtf